Organism: Arenimonas caeni. Proteins placed by automatic annotation (unreviewed entries).

Sub-pathway: S-adenosyl-L-methionine from L-methionine
Step 1 of 1: methionine adenosyltransferase (EC 2.5.1.6). Genes: metK (C6N40_05215, A0A2P6MAM2)
  L-methionine + ATP + H2O = S-adenosyl-L-methionine + phosphate + diphosphate [RHEA:21080]

Pathway: S-adenosyl-L-methionine biosynthesis (amino-acid biosynthesis) in Arenimonas caeni.
